# Tsc22d2
Organism: Mus musculus (translated from human by orthology)
Identifier: E9Q7M2
Protein name: TSC22 domain family protein 2

Regulation collected from pathway and interaction resources:
Ar (Androgen receptor) regulates transcription of Tsc22d2 [HTRIdb; PMID 20610535]
Foxp3 (Forkhead box protein P3) regulates transcription of Tsc22d2 [HTRIdb; PMID 20554955]